Organism: Leptotrichia shahii. Proteins placed by automatic annotation (unreviewed entries).

Sub-pathway: L-tryptophan from chorismate
Step 2 of 5: anthranilate phosphoribosyltransferase (EC 2.4.2.18). Genes: trpD (JCM16776_1164, A0A510JP01)
  N-(5-phospho-beta-D-ribosyl)anthranilate + diphosphate = 5-phospho-alpha-D-ribose 1-diphosphate + anthranilate [RHEA:11768]
Step 3 of 5: phosphoribosylanthranilate isomerase (EC 5.3.1.24). Genes: trpF (JCM16776_1160, A0A510JNM2)
  N-(5-phospho-beta-D-ribosyl)anthranilate = 1-(2-carboxyphenylamino)-1-deoxy-D-ribulose 5-phosphate [RHEA:21540]
Step 4 of 5: indole-3-glycerol-phosphate synthase (EC 4.1.1.48). Genes: JCM16776_1161 (A0A510JR76)
  1-(2-carboxyphenylamino)-1-deoxy-D-ribulose 5-phosphate + H(+) = (1S,2R)-1-C-(indol-3-yl)glycerol 3-phosphate + CO2 + H2O [RHEA:23476]
Step 5 of 5: tryptophan synthase (EC 4.2.1.20). Genes: trpB (JCM16776_1159, A0A510JNL8), trpA (JCM16776_1158, A0A510JNN1)
  (1S,2R)-1-C-(indol-3-yl)glycerol 3-phosphate + L-serine = D-glyceraldehyde 3-phosphate + L-tryptophan + H2O [RHEA:10532]

Pathway: L-tryptophan biosynthesis (amino-acid biosynthesis) in Leptotrichia shahii.
